EMBL GEMs Chromohalobacter salexigens DSM 3043: Murein Recycling
Organism: Chromohalobacter salexigens DSM 3043
29 reactions and 19 genes.
The model file names no subsystems; reactions are grouped by the subsystem or pathway that their identifiers have in BiGG, VMH, KEGG or MetaCyc, so a group may be only a fragment of its pathway.

- D-Alanyl-D-alanine + H2O -> 2 D-Alanine in the cytosol. D-alanine-D-alanine dipeptidase (EC 3.4.13.22), encoded by CSAL_RS03435.
- L-alanine-D-glutamate <-> L-alanine-L-glutamate in the cytosol. L-alanyl-gamma-glutamate epimerase (EC 5.1.1.20), no gene assigned.
- L-alanine-L-glutamate + H2O -> L-Alanine + L-Glutamate in the cytosol. L-alanyl-gamma-L-glutamate peptidase (EC 3.4.13.18), encoded by CSAL_RS14945.
- H2O + Two disacharide linked murein units, pentapeptide crosslinked tetrapeptide (A2pm->D-ala) (middle of chain) -> Two linked disacharide pentapeptide and tetrapeptide murein units (uncrosslinked, middle of chain) in the periplasm. Murein D,D-endopeptidase (murein5px4p) (periplasm), encoded by WP_011508222.1.
- H2O + Three disacharide linked murein units (tetrapeptide crosslinked tetrapeptide (A2pm->D-ala) & tetrapeptide corsslinked tetrapeptide (A2pm->D-ala)) (middle of chain) -> Three disacharide linked murein units (tetrapeptide crosslinked tetrapeptide (A2pm->D-ala), one uncrosslinked tetrapaptide) (middle of chain) in the periplasm. Murein D,D-endopeptidase (murein4px4px4p) (periplasm), encoded by WP_011508222.1.
- Three disacharide linked murein units (tetrapeptide crosslinked tetrapeptide (A2pm->D-ala), one uncrosslinked tetrapaptide) (middle of chain) -> N-Acetyl-D-glucosamine(anhydrous)N-Acetylmuramyl-tetrapeptide + Two disacharide linked murein units, tetrapeptide corsslinked tetrapeptide (A2pm->D-ala) (middle of chain) in the periplasm. Murein lytic transglycosylase (murein4px4p4p) (periplasm), encoded by mltF or WP_011506846.1 or CSAL_RS09880 or CSAL_RS12665 or WP_083831143.1.
- N-Acetyl-D-glucosamine(anhydrous)N-Acetylmuramyl-tetrapeptide + H2O -> L-alanine-D-glutamate-meso-2,6-diaminoheptanedioate-D-alanine + N-Acetyl-D-glucosamine(anhydrous)N-Acetylmuramic acid in the periplasm. N-Acetyl-D-glucosamine(anhydrous)N-Acetylmuramyl-tetrapeptide amidase (periplasm), encoded by WP_050934569.1.
- N-Acetyl-D-glucosamine(anhydrous)N-Acetylmuramic acid [periplasm] + H+ [periplasm] -> N-Acetyl-D-glucosamine(anhydrous)N-Acetylmuramic acid [cytosol] + H+ [cytosol]. GlcNAc-anhMurNAc transport in via proton symport (periplasm), encoded by CSAL_RS10920.
- N-Acetyl-D-glucosamine(anhydrous)N-Acetylmuramic acid + H2O -> N-Acetyl-D-glucosamine + 1,6-anhydrous-N-Acetylmuramate in the cytosol. N-Acetyl-D-glucosamine(anhydrous)N-Acetylmuramyl beta -1,4-N-acetylglucosaminidase, encoded by nagZ.
- N-Acetyl-D-glucosamine + ATP -> N-Acetyl-D-glucosamine 6-phosphate + ADP + H+ in the cytosol. N-acetylglucosamine kinase (EC 2.7.1.59), no gene assigned.
- 1,6-anhydrous-N-Acetylmuramate + ATP + H2O -> N-acetylmuramate 6-phosphate + ADP + H+ in the cytosol. 1,6-anhydrous-N-Acetylmuramate kinase, encoded by CSAL_RS15450.
- N-Acetyl-D-glucosamine(anhydrous)N-Acetylmuramyl-tetrapeptide [periplasm] + H+ [periplasm] -> N-Acetyl-D-glucosamine(anhydrous)N-Acetylmuramyl-tetrapeptide [cytosol] + H+ [cytosol]. GlcNAc-anhMurNAc tetrapeptide transport in via proton symport (periplasm), encoded by CSAL_RS10920.
- N-Acetyl-D-glucosamine(anhydrous)N-Acetylmuramyl-tetrapeptide + H2O -> L-alanine-D-glutamate-meso-2,6-diaminoheptanedioate-D-alanine + N-Acetyl-D-glucosamine(anhydrous)N-Acetylmuramic acid in the cytosol. N-Acetyl-D-glucosamine(anhydrous)N-Acetylmuramyl-tetrapeptide amidase, encoded by ampD.
- L-alanine-D-glutamate-meso-2,6-diaminoheptanedioate-D-alanine + ATP + UDP-N-acetylmuramate -> ADP + H+ + Phosphate + UDP-N-acetylmuramoyl-L-alanyl-D-gamma-glutamyl-meso-2,6-diaminopimelate-D-alanine in the cytosol. UDP-N-acetylmuramate:L-alanyl-gamma-D-glutamyl-meso-diaminopimelate-D-alanine ligase, encoded by mpl.
- H2O + UDP-N-acetylmuramoyl-L-alanyl-D-gamma-glutamyl-meso-2,6-diaminopimelate-D-alanine -> D-Alanine + UDP-N-acetylmuramoyl-L-alanyl-D-gamma-glutamyl-meso-2,6-diaminopimelate in the cytosol. UDP-N-acetylmuramoyl-L-alanyl-D-gamma-glutamyl-meso-2,6-diaminopimelate-D-alanine L,D-carboxypeptidase, no gene assigned.
- N-Acetyl-D-glucosamine(anhydrous)N-Acetylmuramyl-tetrapeptide + H2O -> N-Acetyl-D-glucosamine + 1,6-anhydrous-N-Acetylmuramyl-tetrapeptide in the cytosol. N-Acetyl-D-glucosamine(anhydrous)N-Acetylmuramyl-tetrapeptide beta -1,4-N-acetylglucosaminidase, encoded by nagZ.
- 1,6-anhydrous-N-Acetylmuramyl-tetrapeptide + H2O -> L-alanine-D-glutamate-meso-2,6-diaminoheptanedioate-D-alanine + 1,6-anhydrous-N-Acetylmuramate in the cytosol. Anhydrous-N-Acetylmuramyl-tetrapeptide amidase, encoded by ampD.
- H2O + Two disacharide linked murein units, tetrapeptide corsslinked tetrapeptide (A2pm->D-ala) (middle of chain) -> Two linked disacharide tetrapeptide murein units (uncrosslinked, middle of chain) in the periplasm. Murein D,D-endopeptidase (murein4px4p) (periplasm), encoded by WP_011508222.1.
- Two linked disacharide tetrapeptide murein units (uncrosslinked, middle of chain) -> 2 N-Acetyl-D-glucosamine(anhydrous)N-Acetylmuramyl-tetrapeptide in the periplasm. Murein lytic transglycosylase (murein4p4p) (periplasm), encoded by mltF or WP_011506846.1 or CSAL_RS09880 or CSAL_RS12665 or WP_083831143.1.
- H2O + Two disacharide linked murein units, tripeptide crosslinked tripeptide (A2pm->A2pm) (middle of chain) -> Two linked disacharide tripeptide murein units (uncrosslinked, middle of chain) in the periplasm. Murein L,D-endopeptidase (murein3px3p) (periplasm), encoded by CSAL_RS00230 or CSAL_RS05775 or WP_011506894.1 or CSAL_RS14270 or CSAL_RS15280.
- Two linked disacharide tripeptide murein units (uncrosslinked, middle of chain) -> 2 N-Acetyl-D-glucosamine(anhydrous)N-Acetylmuramyl-tripeptide in the periplasm. Murein lytic transglycosylase (murein3p3p) (periplasm), encoded by mltF or WP_011506846.1 or CSAL_RS09880 or CSAL_RS12665 or WP_083831143.1.
- N-Acetyl-D-glucosamine(anhydrous)N-Acetylmuramyl-tripeptide + H2O -> L-alanine-D-glutamate-meso-2,6-diaminoheptanedioate + N-Acetyl-D-glucosamine(anhydrous)N-Acetylmuramic acid in the periplasm. N-Acetyl-D-glucosamine(anhydrous)N-Acetylmuramyl-tripeptide amidase (periplasm), encoded by WP_050934569.1.
- N-Acetyl-D-glucosamine(anhydrous)N-Acetylmuramyl-tripeptide [periplasm] + H+ [periplasm] -> N-Acetyl-D-glucosamine(anhydrous)N-Acetylmuramyl-tripeptide [cytosol] + H+ [cytosol]. GlcNAc-anhMurNAc tripeptide transport in via proton symport (periplasm), encoded by CSAL_RS10920.
- N-Acetyl-D-glucosamine(anhydrous)N-Acetylmuramyl-tripeptide + H2O -> L-alanine-D-glutamate-meso-2,6-diaminoheptanedioate + N-Acetyl-D-glucosamine(anhydrous)N-Acetylmuramic acid in the cytosol. N-Acetyl-D-glucosamine(anhydrous)N-Acetylmuramyl-tripeptide amidase, encoded by ampD.
- L-alanine-D-glutamate-meso-2,6-diaminoheptanedioate + ATP + UDP-N-acetylmuramate -> ADP + H+ + Phosphate + UDP-N-acetylmuramoyl-L-alanyl-D-gamma-glutamyl-meso-2,6-diaminopimelate in the cytosol. UDP-N-acetylmuramate:L-alanyl-gamma-D-glutamyl-meso-diaminopimelate ligase, encoded by mpl.
- N-Acetyl-D-glucosamine(anhydrous)N-Acetylmuramyl-tripeptide + H2O -> N-Acetyl-D-glucosamine + 1,6-anhydrous-N-Acetylmuramyl-tripeptide in the cytosol. N-Acetyl-D-glucosamine(anhydrous)N-Acetylmuramyl-tripeptide beta -1,4-N-acetylglucosaminidase, encoded by nagZ.
- 1,6-anhydrous-N-Acetylmuramyl-tripeptide + H2O -> L-alanine-D-glutamate-meso-2,6-diaminoheptanedioate + 1,6-anhydrous-N-Acetylmuramate in the cytosol. Anhydrous-N-Acetylmuramyl-tripeptide amidase, encoded by ampD.
- H2O + Two disacharide linked murein units, pentapeptide corsslinked tripeptide (A2pm->A2pm) (middle of chain) -> Two linked disacharide pentapeptide and tripeptide murein units (uncrosslinked, middle of chain) in the periplasm. Murein L,D-endopeptidase (murein5px3p) (periplasm), encoded by CSAL_RS00230 or CSAL_RS05775 or WP_011506894.1 or CSAL_RS14270 or CSAL_RS15280.
- Two linked disacharide tetrapeptide and tripeptide murein units (uncrosslinked, middle of chain) -> N-Acetyl-D-glucosamine(anhydrous)N-Acetylmuramyl-tripeptide + N-Acetyl-D-glucosamine(anhydrous)N-Acetylmuramyl-tetrapeptide in the periplasm. Murein lytic transglycosylase (murein4p3p) (periplasm), encoded by mltF or WP_011506846.1 or CSAL_RS09880 or CSAL_RS12665 or WP_083831143.1.